Organism: Rattus norvegicus (translated from human by orthology)

Regulation collected from pathway and interaction resources:
- Foxp3 regulates transcription of [this gene product] [HTRIdb; PMID 20554955]
- Binding partners, no direction known: A0A0G2K4X8 [HINT, HPRD, IntAct, SPIKE; PMID 15070733, 20596027, 21572988, 33961781, 34478796, 35982156, 10531037, 12481031, 17145710]; Cul7 [BioGRID, HINT, HPRD, InnateDB; PMID 23029530, 12904573, 21572988, 34478796, 35982156, 10531037]

Target: Fbxw8
Identifier: P0DL28
Protein name: F-box/WD repeat-containing protein 8